Sphingolipid metabolism in Colius striatus

Class: Lipid metabolism. Proteins placed by automatic annotation (unreviewed entries).

Member. Genes: N325_06626 (A0A091K5C4), N325_07090 (A0A091KCU5), N325_08584 (A0A091L2A1)
  sphinganine + octadecanoyl-CoA = N-(octadecanoyl)-sphinganine + CoA + H(+) [RHEA:36547]
Other members. Genes: N325_07193 (A0A091JZ92), N325_06650 (A0A091KX07)
